MapMan bin: Protein homeostasis > protein quality control > smallHsp holdase chaperone activities > class-C-III protein
Species: Petunia axillaris
Database: MapMan bin assignment (PLAZA 5.0)
Identifier: 19.1.8.3
Parent bin: Protein homeostasis > protein quality control > smallHsp holdase chaperone activities

Genes assigned to this bin (1):
- Peaxi162Scf00038g02224
